Murein Recycling in Sphingobium faniae CGMCC 1 7749
Subsystem of EMBL GEMs Sphingobium faniae CGMCC 1 7749, a genome-scale metabolic model of Sphingobium faniae CGMCC 1 7749. It holds 28 reactions and 18 genes.
The model file names no subsystems; reactions are grouped by the subsystem or pathway that their identifiers have in BiGG, VMH, KEGG or MetaCyc, so a group may be only a fragment of its pathway.

reaction | equation | compartment | EC | gene rule | PMID
Murein D,D-endopeptidase (murein4px4px4p) (periplasm) | H2O + Three disacharide linked murein units (tetrapeptide crosslinked tetrapeptide (A2pm->D-ala) & tetrapeptide corsslinked tetrapeptide (A2pm->D-ala)) (middle of chain) -> Three disacharide linked murein units (tetrapeptide crosslinked tetrapeptide (A2pm->D-ala), one uncrosslinked tetrapaptide) (middle of chain) | periplasm | - | - | -
Murein lytic transglycosylase (murein4px4p4p) (periplasm) | Three disacharide linked murein units (tetrapeptide crosslinked tetrapeptide (A2pm->D-ala), one uncrosslinked tetrapaptide) (middle of chain) -> N-Acetyl-D-glucosamine(anhydrous)N-Acetylmuramyl-tetrapeptide + Two disacharide linked murein units, tetrapeptide corsslinked tetrapeptide (A2pm->D-ala) (middle of chain) | periplasm | - | WP_082796854.1 or WP_092951956.1 or WP_092952895.1 or WP_092953268.1 or WP_092957989.1 | -
N-Acetyl-D-glucosamine(anhydrous)N-Acetylmuramyl-tetrapeptide amidase (periplasm) | N-Acetyl-D-glucosamine(anhydrous)N-Acetylmuramyl-tetrapeptide + H2O -> L-alanine-D-glutamate-meso-2,6-diaminoheptanedioate-D-alanine + N-Acetyl-D-glucosamine(anhydrous)N-Acetylmuramic acid | periplasm | - | WP_092953304.1 | -
Tetrapeptide (LalaDgluMdapDala) transport via ABC system (periplasm) | ATP [cytosol] + H2O [cytosol] + L-alanine-D-glutamate-meso-2,6-diaminoheptanedioate-D-alanine [periplasm] -> L-alanine-D-glutamate-meso-2,6-diaminoheptanedioate-D-alanine [cytosol] + ADP [cytosol] + H+ [cytosol] + Phosphate [cytosol] | several | - | - | -
Tetrapeptide L,D-carboxypeptidase | L-alanine-D-glutamate-meso-2,6-diaminoheptanedioate-D-alanine + H2O -> L-alanine-D-glutamate-meso-2,6-diaminoheptanedioate + D-Alanine | cytosol | - | WP_092953294.1 | -
L-alanyl-gamma-D-glutamyl-meso-diaminopimelate hydrolase | L-alanine-D-glutamate-meso-2,6-diaminoheptanedioate + H2O -> Meso-2,6-Diaminoheptanedioate + L-alanine-D-glutamate | cytosol | - | - | -
L-alanyl-gamma-glutamate epimerase | L-alanine-D-glutamate <-> L-alanine-L-glutamate | cytosol | 5.1.1.20 | WP_092953202.1 | -
L-alanyl-gamma-L-glutamate peptidase | L-alanine-L-glutamate + H2O -> L-Alanine + L-Glutamate | cytosol | 3.4.13.18 | - | -
UDP-N-acetylmuramate:L-alanyl-gamma-D-glutamyl-meso-diaminopimelate ligase | L-alanine-D-glutamate-meso-2,6-diaminoheptanedioate + ATP + UDP-N-acetylmuramate -> ADP + H+ + Phosphate + UDP-N-acetylmuramoyl-L-alanyl-D-gamma-glutamyl-meso-2,6-diaminopimelate | cytosol | - | - | -
GlcNAc-anhMurNAc transport in via proton symport (periplasm) | N-Acetyl-D-glucosamine(anhydrous)N-Acetylmuramic acid [periplasm] + H+ [periplasm] -> N-Acetyl-D-glucosamine(anhydrous)N-Acetylmuramic acid [cytosol] + H+ [cytosol] | several | - | WP_092958200.1 | -
N-Acetyl-D-glucosamine(anhydrous)N-Acetylmuramyl beta -1,4-N-acetylglucosaminidase | N-Acetyl-D-glucosamine(anhydrous)N-Acetylmuramic acid + H2O -> N-Acetyl-D-glucosamine + 1,6-anhydrous-N-Acetylmuramate | cytosol | - | WP_092951423.1 | -
N-acetylglucosamine kinase | N-Acetyl-D-glucosamine + ATP -> N-Acetyl-D-glucosamine 6-phosphate + ADP + H+ | cytosol | 2.7.1.59 | - | -
1,6-anhydrous-N-Acetylmuramate kinase | 1,6-anhydrous-N-Acetylmuramate + ATP + H2O -> N-acetylmuramate 6-phosphate + ADP + H+ | cytosol | - | WP_092958107.1 | -
GlcNAc-anhMurNAc tetrapeptide transport in via proton symport (periplasm) | N-Acetyl-D-glucosamine(anhydrous)N-Acetylmuramyl-tetrapeptide [periplasm] + H+ [periplasm] -> N-Acetyl-D-glucosamine(anhydrous)N-Acetylmuramyl-tetrapeptide [cytosol] + H+ [cytosol] | several | - | WP_092958200.1 | -
N-Acetyl-D-glucosamine(anhydrous)N-Acetylmuramyl-tetrapeptide amidase | N-Acetyl-D-glucosamine(anhydrous)N-Acetylmuramyl-tetrapeptide + H2O -> L-alanine-D-glutamate-meso-2,6-diaminoheptanedioate-D-alanine + N-Acetyl-D-glucosamine(anhydrous)N-Acetylmuramic acid | cytosol | - | WP_092952570.1 | -
N-Acetyl-D-glucosamine(anhydrous)N-Acetylmuramyl-tetrapeptide L,D-carboxypeptidase | N-Acetyl-D-glucosamine(anhydrous)N-Acetylmuramyl-tetrapeptide + H2O -> D-Alanine + N-Acetyl-D-glucosamine(anhydrous)N-Acetylmuramyl-tripeptide | cytosol | - | WP_092953294.1 | -
N-Acetyl-D-glucosamine(anhydrous)N-Acetylmuramyl-tripeptide amidase | N-Acetyl-D-glucosamine(anhydrous)N-Acetylmuramyl-tripeptide + H2O -> L-alanine-D-glutamate-meso-2,6-diaminoheptanedioate + N-Acetyl-D-glucosamine(anhydrous)N-Acetylmuramic acid | cytosol | - | WP_092952570.1 | -
N-Acetyl-D-glucosamine(anhydrous)N-Acetylmuramyl-tripeptide beta -1,4-N-acetylglucosaminidase | N-Acetyl-D-glucosamine(anhydrous)N-Acetylmuramyl-tripeptide + H2O -> N-Acetyl-D-glucosamine + 1,6-anhydrous-N-Acetylmuramyl-tripeptide | cytosol | - | WP_092951423.1 | -
Anhydrous-N-Acetylmuramyl-tripeptide amidase | 1,6-anhydrous-N-Acetylmuramyl-tripeptide + H2O -> L-alanine-D-glutamate-meso-2,6-diaminoheptanedioate + 1,6-anhydrous-N-Acetylmuramate | cytosol | - | WP_092952570.1 | -
N-Acetyl-D-glucosamine(anhydrous)N-Acetylmuramyl-tetrapeptide beta -1,4-N-acetylglucosaminidase | N-Acetyl-D-glucosamine(anhydrous)N-Acetylmuramyl-tetrapeptide + H2O -> N-Acetyl-D-glucosamine + 1,6-anhydrous-N-Acetylmuramyl-tetrapeptide | cytosol | - | WP_092951423.1 | -
Anhydrous-N-Acetylmuramyl-tetrapeptide amidase | 1,6-anhydrous-N-Acetylmuramyl-tetrapeptide + H2O -> L-alanine-D-glutamate-meso-2,6-diaminoheptanedioate-D-alanine + 1,6-anhydrous-N-Acetylmuramate | cytosol | - | WP_092952570.1 | -
Anhydrous-N-Acetylmuramyl-tetrapeptide L,D-carboxypeptidase | 1,6-anhydrous-N-Acetylmuramyl-tetrapeptide + H2O -> D-Alanine + 1,6-anhydrous-N-Acetylmuramyl-tripeptide | cytosol | - | WP_092953294.1 | -
Murein D,D-endopeptidase (murein4px4p) (periplasm) | H2O + Two disacharide linked murein units, tetrapeptide corsslinked tetrapeptide (A2pm->D-ala) (middle of chain) -> Two linked disacharide tetrapeptide murein units (uncrosslinked, middle of chain) | periplasm | - | - | -
Murein lytic transglycosylase (murein4p4p) (periplasm) | Two linked disacharide tetrapeptide murein units (uncrosslinked, middle of chain) -> 2 N-Acetyl-D-glucosamine(anhydrous)N-Acetylmuramyl-tetrapeptide | periplasm | - | WP_082796854.1 or WP_092951956.1 or WP_092952895.1 or WP_092953268.1 or WP_092957989.1 | -
Murein L,D-endopeptidase (murein5px3p) (periplasm) | H2O + Two disacharide linked murein units, pentapeptide corsslinked tripeptide (A2pm->A2pm) (middle of chain) -> Two linked disacharide pentapeptide and tripeptide murein units (uncrosslinked, middle of chain) | periplasm | - | WP_092951614.1 or WP_092952477.1 or WP_092954675.1 or WP_092957254.1 or WP_092958162.1 or WP_092958763.1 | -
Murein lytic transglycosylase (murein4p3p) (periplasm) | Two linked disacharide tetrapeptide and tripeptide murein units (uncrosslinked, middle of chain) -> N-Acetyl-D-glucosamine(anhydrous)N-Acetylmuramyl-tripeptide + N-Acetyl-D-glucosamine(anhydrous)N-Acetylmuramyl-tetrapeptide | periplasm | - | WP_082796854.1 or WP_092951956.1 or WP_092952895.1 or WP_092953268.1 or WP_092957989.1 | -
GlcNAc-anhMurNAc tripeptide transport in via proton symport (periplasm) | N-Acetyl-D-glucosamine(anhydrous)N-Acetylmuramyl-tripeptide [periplasm] + H+ [periplasm] -> N-Acetyl-D-glucosamine(anhydrous)N-Acetylmuramyl-tripeptide [cytosol] + H+ [cytosol] | several | - | WP_092958200.1 | -
Murein lytic transglycosylase (murein3p3p) (periplasm) | Two linked disacharide tripeptide murein units (uncrosslinked, middle of chain) -> 2 N-Acetyl-D-glucosamine(anhydrous)N-Acetylmuramyl-tripeptide | periplasm | - | WP_082796854.1 or WP_092951956.1 or WP_092952895.1 or WP_092953268.1 or WP_092957989.1 | -